D-ribose degradation in Anopheles quadriannulatus

Class: Carbohydrate metabolism. Proteins placed by automatic annotation (unreviewed entries).

Sub-pathway: D-ribose 5-phosphate from beta-D-ribopyranose
Step 2 of 2: ribokinase (EC 2.7.1.15). Genes: AQUA006894 (A0A182XAQ4)
  D-ribose + ATP = D-ribose 5-phosphate + ADP + H(+) [RHEA:13697]
